Glycerol degradation via glycerol kinase pathway in Aquicoccus porphyridii

Class: Polyol metabolism. Proteins placed by automatic annotation (unreviewed entries).

Sub-pathway: sn-glycerol 3-phosphate from glycerol
Step 1 of 1: glycerol kinase (EC 2.7.1.30). Genes: glpK (FLO80_17650, A0A5A9YZC8)
  glycerol + ATP = sn-glycerol 3-phosphate + ADP + H(+) [RHEA:21644]
